Thiamine diphosphate biosynthesis in Halogranum amylolyticum

Class: Cofactor biosynthesis. Proteins placed by automatic annotation (unreviewed entries).

Sub-pathway: thiamine diphosphate from thiamine phosphate
Step 1 of 1: thiamine-phosphate kinase (EC 2.7.4.16). Genes: thiL (SAMN04487948_14112, A0A1H8WUR9)
  thiamine phosphate + ATP = thiamine diphosphate + ADP [RHEA:15913]

Not placed at a step:
Member: tRNA uracil 4-sulfurtransferase (EC 2.8.1.4). Genes: thiI (SAMN04487948_10668, A0A1H8T8R4)
  [ThiI sulfur-carrier protein]-S-sulfanyl-L-cysteine + a uridine in tRNA + 2 reduced [2Fe-2S]-[ferredoxin] + ATP + H(+) = [ThiI sulfur-carrier protein]-L-cysteine + a 4-thiouridine in tRNA + 2 oxidized [2Fe-2S]-[ferredoxin] + AMP + diphosphate [RHEA:24176]
  [ThiS sulfur-carrier protein]-C-terminal Gly-Gly-AMP + S-sulfanyl-L-cysteinyl-[cysteine desulfurase] + AH2 = [ThiS sulfur-carrier protein]-C-terminal-Gly-aminoethanethioate + L-cysteinyl-[cysteine desulfurase] + A + AMP + 2 H(+) [RHEA:43340]
Member: phosphomethylpyrimidine synthase (EC 4.1.99.17). Genes: thiC (SAMN04487948_107113, A0A1H8TJI1)
  5-amino-1-(5-phospho-beta-D-ribosyl)imidazole + S-adenosyl-L-methionine = 4-amino-2-methyl-5-(phosphooxymethyl)pyrimidine + CO + 5'-deoxyadenosine + formate + L-methionine + 3 H(+) [RHEA:24840]
Member: sulfide-dependent adenosine diphosphate thiazole synthase (EC 2.4.2.59). Genes: thi4 (SAMN04487948_102440, A0A1H8PQI3)
  hydrogen sulfide + glycine + NAD(+) = ADP-5-ethyl-4-methylthiazole-2-carboxylate + nicotinamide + 3 H2O + H(+) [RHEA:55704]
